Organism: Homo sapiens

Predicted complexes listed under this subunit:
- [this subunit], ROPN1L [hu.MAP3]
- [this subunit], RSPH3, ROPN1L, RSPH14 [hu.MAP3]

Subunit: SPA17